# Photosynthesis > photophosphorylation > cytochrome b6/f complex > assembly > CCS cytochrome f/c6 maturation system (system II)

Organism: Triticum turgidum
Source: MapMan bin assignment (PLAZA 5.0)

Photosynthesis > photophosphorylation > cytochrome b6/f complex > assembly > CCS cytochrome f/c6 maturation system (system II) > assembly factor (CcsA) (2):
TRITD3Bv1G075960, TRITD4Av1G093780

Photosynthesis > photophosphorylation > cytochrome b6/f complex > assembly > CCS cytochrome f/c6 maturation system (system II) > assembly factor (Ccs1/CcsB) (2):
TRITD5Bv1G204830 TRITD5Av1G208570

Photosynthesis > photophosphorylation > cytochrome b6/f complex > assembly > CCS cytochrome f/c6 maturation system (system II) > assembly factor (Ccs5/CcdA) (2):
TRITD5Bv1G084880 TRITD5Av1G104310

Identifier: 1.1.2.9.2
Parent bin: Photosynthesis > photophosphorylation > cytochrome b6/f complex > assembly
Child terms with annotated genes: Photosynthesis > photophosphorylation > cytochrome b6/f complex > assembly > CCS cytochrome f/c6 maturation system (system II) > assembly factor (CcsA) (2); Photosynthesis > photophosphorylation > cytochrome b6/f complex > assembly > CCS cytochrome f/c6 maturation system (system II) > assembly factor (Ccs1/CcsB) (2); Photosynthesis > photophosphorylation > cytochrome b6/f complex > assembly > CCS cytochrome f/c6 maturation system (system II) > assembly factor (Ccs5/CcdA) (2)
